Pathway: Phenylalanine, tyrosine and tryptophan biosynthesis - Candidatus Desulfobacillus denitrificans
KEGG pathway ddz00400
Organism: Candidatus Desulfobacillus denitrificans (Prokaryotes > Bacteria > Betaproteobacteria > Desulfobacillus)
Derived from the reference map by orthology, which does not show that the pathway is active here.
Class: Metabolism > Amino acid metabolism

Shikimate pathway, phosphoenolpyruvate + erythrose-4P => chorismate (module M00022, complete in this genome)
1. Phosphoenolpyruvate + D-Erythrose 4-phosphate => 2-Dehydro-3-deoxy-D-arabino-heptonate 7-phosphate. Phosphoenolpyruvate + D-Erythrose 4-phosphate + H2O <=> 2-Dehydro-3-deoxy-D-arabino-heptonate 7-phosphate + Orthophosphate (R01826, EC 2.5.1.54). Catalysed by 3-deoxy-7-phosphoheptulonate synthase: DSYM_08030, DSYM_14990.
2. 2-Dehydro-3-deoxy-D-arabino-heptonate 7-phosphate => 3-Dehydroquinate. 2-Dehydro-3-deoxy-D-arabino-heptonate 7-phosphate <=> 3-Dehydroquinate + Orthophosphate (R03083, EC 4.2.3.4). Catalysed by 3-dehydroquinate synthase: DSYM_27090.
3. 3-Dehydroquinate <=> 3-Dehydroshikimate. 3-Dehydroquinate <=> 3-Dehydroshikimate + H2O (R03084, EC 4.2.1.10). Catalysed by 3-dehydroquinate dehydratase II: DSYM_02860.
4. 3-Dehydroshikimate <=> Shikimate. Shikimate + NADP+ <=> 3-Dehydroshikimate + NADPH + H+ (R02413, EC 1.1.1.25). Catalysed by shikimate dehydrogenase: DSYM_28850.
5. Shikimate => Shikimate 3-phosphate. ATP + Shikimate <=> ADP + Shikimate 3-phosphate (R02412, EC 2.7.1.71). Catalysed by shikimate kinase: DSYM_27100.
6. Shikimate 3-phosphate <=> 5-O-(1-Carboxyvinyl)-3-phosphoshikimate. Phosphoenolpyruvate + Shikimate 3-phosphate <=> Orthophosphate + 5-O-(1-Carboxyvinyl)-3-phosphoshikimate (R03460, EC 2.5.1.19). Catalysed by 3-phosphoshikimate 1-carboxyvinyltransferase: DSYM_20050.
7. 5-O-(1-Carboxyvinyl)-3-phosphoshikimate => Chorismate. 5-O-(1-Carboxyvinyl)-3-phosphoshikimate <=> Chorismate + Orthophosphate (R01714, EC 4.2.3.5). Catalysed by chorismate synthase: DSYM_10460.

Tryptophan biosynthesis, chorismate => tryptophan (module M00023, complete in this genome)
1. Chorismate => Anthranilate. Chorismate + Ammonia <=> Anthranilate + Pyruvate + H2O (R00985, EC 4.1.3.27). Catalysed by anthranilate synthase component I: DSYM_06740; anthranilate synthase component II: DSYM_06760. Alternatively: Chorismate + L-Glutamine <=> Anthranilate + Pyruvate + L-Glutamate (R00986, EC 4.1.3.27). Catalysed by anthranilate synthase component I: DSYM_06740; anthranilate synthase component II: DSYM_06760.
2. Anthranilate <=> N-(5-Phospho-D-ribosyl)anthranilate. N-(5-Phospho-D-ribosyl)anthranilate + Diphosphate <=> Anthranilate + 5-Phospho-alpha-D-ribose 1-diphosphate (R01073, EC 2.4.2.18). Catalysed by anthranilate phosphoribosyltransferase: DSYM_06790.
3. N-(5-Phospho-D-ribosyl)anthranilate <=> 1-(2-Carboxyphenylamino)-1-deoxy-D-ribulose 5-phosphate (R03509, EC 5.3.1.24). Catalysed by phosphoribosylanthranilate isomerase: DSYM_10540.
4. 1-(2-Carboxyphenylamino)-1-deoxy-D-ribulose 5-phosphate <=> Indoleglycerol phosphate. 1-(2-Carboxyphenylamino)-1-deoxy-D-ribulose 5-phosphate <=> Indoleglycerol phosphate + CO2 + H2O (R03508, EC 4.1.1.48). Catalysed by indole-3-glycerol phosphate synthase: DSYM_06800.
5. Indoleglycerol phosphate <=> L-Tryptophan. L-Serine + Indoleglycerol phosphate <=> L-Tryptophan + D-Glyceraldehyde 3-phosphate + H2O (R02722, EC 4.2.1.20). Catalysed by tryptophan synthase alpha chain: DSYM_10560; tryptophan synthase beta chain: DSYM_10550; tryptophan synthase beta chain: DSYM_03350.

Phenylalanine biosynthesis, chorismate => phenylpyruvate => phenylalanine (module M00024, complete in this genome)
1. Chorismate <=> Prephenate (R01715, EC 5.4.99.5). Catalysed by chorismate mutase / prephenate dehydratase: DSYM_20080.
2. Prephenate => Phenylpyruvate. Prephenate <=> Phenylpyruvate + H2O + CO2 (R01373, EC 4.2.1.51). Catalysed by chorismate mutase / prephenate dehydratase: DSYM_20080.
3. Phenylpyruvate <=> L-Phenylalanine. L-Phenylalanine + 2-Oxoglutarate <=> Phenylpyruvate + L-Glutamate (R00694, EC 2.6.1.57, 2.6.1.9). Catalysed by histidinol-phosphate aminotransferase: DSYM_20070, DSYM_24000; aromatic-amino-acid transaminase: DSYM_15210.

Tyrosine biosynthesis, chorismate => HPP => tyrosine (module M00025, complete in this genome)
1. Chorismate <=> Prephenate. Reaction R01715 (DSYM_20080), as in step 1 of module M00024.
2. Prephenate <=> 3-(4-Hydroxyphenyl)pyruvate. Prephenate + NAD+ <=> 3-(4-Hydroxyphenyl)pyruvate + CO2 + NADH + H+ (R01728, EC 1.3.1.12). Catalysed by prephenate dehydrogenase: DSYM_20060.
3. 3-(4-Hydroxyphenyl)pyruvate <=> L-Tyrosine. L-Tyrosine + 2-Oxoglutarate <=> 3-(4-Hydroxyphenyl)pyruvate + L-Glutamate (R00734, EC 2.6.1.57, 2.6.1.9). Catalysed by histidinol-phosphate aminotransferase: DSYM_20070, DSYM_24000; aromatic-amino-acid transaminase: DSYM_15210.

Further reactions
* Prephenate => L-Arogenate. Oxaloacetate + L-Arogenate <=> L-Aspartate + Prephenate (R01731, EC 2.6.1.57). Catalysed by aromatic-amino-acid transaminase: DSYM_15210.
* L-Arogenate => L-Phenylalanine. L-Arogenate <=> L-Phenylalanine + H2O + CO2 (R00691, EC 4.2.1.51). Catalysed by chorismate mutase / prephenate dehydratase: DSYM_20080.
* Indoleglycerol phosphate <=> Indole. Indoleglycerol phosphate <=> Indole + D-Glyceraldehyde 3-phosphate (R02340, EC 4.2.1.20). Catalysed by tryptophan synthase alpha chain: DSYM_10560; tryptophan synthase beta chain: DSYM_10550; tryptophan synthase beta chain: DSYM_03350.
* Indole => L-Tryptophan. L-Serine + Indole <=> L-Tryptophan + H2O (R00674, EC 4.2.1.20). Catalysed by tryptophan synthase alpha chain: DSYM_10560; tryptophan synthase beta chain: DSYM_10550; tryptophan synthase beta chain: DSYM_03350.

Modules complete in this genome
* Shikimate pathway, phosphoenolpyruvate + erythrose-4P => chorismate (M00022)
* Tryptophan biosynthesis, chorismate => tryptophan (M00023)
* Phenylalanine biosynthesis, chorismate => phenylpyruvate => phenylalanine (M00024)
* Tyrosine biosynthesis, chorismate => HPP => tyrosine (M00025)
